Protein glycosylation in Candidatus Thiodiazotropha endoloripes

Class: Protein modification. Proteins placed by automatic annotation (unreviewed entries).

Other members. Genes: A3196_08945 (A0A1E2UQQ2)
